EMBL GEMs Lactobacillus fabifermentans DSM 21115: Butanoate metabolism
Organism: Lactobacillus fabifermentans DSM 21115
5 reactions and 2 genes.
The model file names no subsystems; reactions are grouped by the subsystem or pathway that their identifiers have in BiGG, VMH, KEGG or MetaCyc, so a group may be only a fragment of its pathway.

- NAD+ + R Acetoin → H+ + NADH + Diacetyl in the cytosol. Acetoin dehydrogenase (EC 1.1.1.303), encoded by WP_024624460.1.
- NADP+ + R Acetoin → H+ + NADPH + Diacetyl in the cytosol. Acetoin dehydrogenase, encoded by WP_024624460.1.
- ATP + Butyrate (n-C4:0) → ADP + Butanoyl phosphate in the cytosol. Butyrate kinase (EC 2.7.2.7), no gene assigned.
- Butanoyl-CoA + Phosphate ⇌ CoA + Butanoyl phosphate in the cytosol. Phosphate butyryltransferase (EC 2.3.1.19), encoded by WP_024624028.1.
- CO2 + H2O ⇌ H+ + Bicarbonate in the cytosol. HCO3 equilibration reaction (EC 4.2.1.1), spontaneous (no gene).